A KEGG organism pathway
Organism: Cinclus cinclus (white-throated dipper) (Eukaryotes > Animals > Birds > Passeriformes)
The steps and any description are KEGG's general ones. This genome's genes are matched to them by orthology.
Only part of this genome's gene assignments is listed here.

[Interactions and regulation (reference wiring, genes placed by orthology)]
3',5'-Cyclic AMP activates RAPGEF2 and PRKACB.
RAPGEF2 activates HRAS group (HRAS, KRAS, NRAS, RRAS2, MRAS).
HRAS group activates BRAF and RAF1.
HRAS group is linked to MAP3K1 (relation type not given).
RAF1 phosphorylates MAP2K1 and MAP2K2.
MAP2K2 phosphorylates MAPK1.
MAPK1 binds LAMTOR3.
MAPK1 phosphorylates 134053249 [MAPT], STMN1, PLA2G4F group (PLA2G4F, PLA2G4A, 134044908 [PLA2G4], 134045511 [PLA2G4], 134045512 [PLA2G4], 134045545 [PLA2G4], 134045792 [PLA2G4]), MKNK1/MKNK2, RPS6KA3 group (RPS6KA3, RPS6KA2, RPS6KA6, RPS6KA1), ELK4 and MYC.
LAMTOR3 binds MAP2K1 and MAP2K2.
MAP2K1 phosphorylates MAPK1.
RPS6KA3 group phosphorylates ATF4.
MKNK1/MKNK2 phosphorylates ATF4.
BRAF phosphorylates MAP2K1 and MAP2K2.
MAP3K1 phosphorylates CHUK/IKBKB/IKBKG, MAP2K4, MAP2K1 and MAP2K2.
CHUK/IKBKB/IKBKG acts indirectly on NFKB1/NFKB2/RELA.
MAP2K4 binds MAPK8IP3, CRKL/CRK and ARRB1.
MAP2K4 phosphorylates MAPK10/MAPK8/MAPK9.
MAPK8IP3 binds MAP3K1.
MAPK10/MAPK8/MAPK9 binds MAPK8IP3 and CRKL/CRK.
MAPK10/MAPK8/MAPK9 phosphorylates JUN and JUND.
MAPK10/MAPK8/MAPK9 inhibits NFATC1 and NFATC3 by phosphorylation.
PRKACB phosphorylates RAP1A/RAP1B.
RAP1A/RAP1B activates BRAF.
Diacylglycerol activates PRKCA/PRKCB and PRKACB.
PRKCA/PRKCB phosphorylates HRAS group and RAF1.
CACNA1A group (CACNA1A, CACNA1C, CACNA1D, CACNA1E, CACNA1F, CACNA1G, CACNA1H, CACNA1I, CACNA1S, CACNA2D1, CACNA2D2, CACNA2D3, CACNA2D4, CACNB1, CACNB2, CACNG1, CACNG2, CACNG3, CACNG4, CACNG5, 134051787 [CACNA1B], 134057162 [CACNG7]) is linked to RASGRF1/RASGRF2 and RASGRP1/RASGRP3 via Calcium cation.
RASGRP1/RASGRP3 activates HRAS group.
RASGRF1/RASGRF2 activates HRAS group.
EGF group (EGF, TGFA, EREG, AREG, FGF1, FGF2, FGF6, FGF20, FGF5, FGF4, FGF3, FGF8, FGF7, FGF18, FGF16, FGF22, FGF17, FGF10, FGF9, FGF19, FGF23, NGF, BDNF, NTF3, INS, IGF1, IGF2, PDGFA, PDGFB, PDGFC, PDGFD, CSF1, KITLG, FLT3LG, VEGFA, PGF, VEGFC, VEGFD, HGF, ANGPT1, ANGPT2, ANGPT4, EFNA2, EFNA3, EFNA4, EFNA1, EFNA5, GDNF, NRTN, ARTN, PSPN) activates EGFR group (EGFR, ERBB2, ERBB3, ERBB4, FGFR1, FGFR2, FGFR3, FGFR4, NGFR, NTRK1, NTRK2, INSR, IGF1R, PDGFRA, PDGFRB, CSF1R, KIT, FLT3, FLT1, FLT4, KDR, MET, TEK, EPHA2, RET, 134049902 [FLT1]).
GNA12/GNG12 activates RASA2.
RASA2 inhibits HRAS group.
SOS1/SOS2 binds GRB2.
SOS1/SOS2 activates HRAS group.
GRB2 binds EGFR group.
NF1 inhibits HRAS group.
RASA1 inhibits HRAS group.
PTPRR group (PTPRR, PTPN5, PTPN7, DUSP3) inhibits MAPK1 by dephosphorylation.
DUSP1 group (DUSP1, DUSP16, DUSP4, DUSP8, DUSP5, DUSP7, DUSP6, DUSP10) inhibits MAPK1 by dephosphorylation.
HSPA8 inhibits MAPK10/MAPK8/MAPK9.
PPP3CA group (PPP3CA, PPP3CB, PPP3CC, PPP3R1) dephosphorylates NFATC1 and NFATC3.
RAC1 group (RAC1, CDC42, RAC2, RAC3) activates MAP3K1 and PAK1/PAK2.
PAK1/PAK2 phosphorylates MAP3K2/MAP3K3/134051500 [MAP3K3].
MAP4K4/NRK phosphorylates MAP3K1.
MAP4K3 phosphorylates MAP3K1.
MAP3K9/MAP3K21 phosphorylates MAP2K7.
MAP2K7 binds MAPK8IP3.
MAP2K7 phosphorylates MAPK10/MAPK8/MAPK9.
MAP3K8 phosphorylates MAP3K14, CHUK/IKBKB/IKBKG, MAP2K1 and MAP2K2.
MAP3K14 acts indirectly on NFKB1/NFKB2/RELA.
MAP3K14 phosphorylates CHUK/IKBKB/IKBKG.
PPM1A inhibits MAP2K3, MAP2K6, MAP2K7 and MAP2K4 by dephosphorylation.
MAP2K6 phosphorylates MAPK11 group (MAPK11, MAPK12, MAPK13, MAPK14).
MAPK11 group phosphorylates ATF2, ELK4, DDIT3, MEF2C, MAPKAPK5, MAPKAPK2/MAPKAPK3, RPS6KA5 and 134056643 [CDC25B] group (134056643 [CDC25B], 134056644 [CDC25B], 134056645 [CDC25B], 134056649 [CDC25B], 134056650 [CDC25B], 134056651 [CDC25B], 134056652 [CDC25B], 134056653 [CDC25B], 134056654 [CDC25B], 134056655 [CDC25B], 134056657 [CDC25B], 134056658 [CDC25B], 134056659 [CDC25B], 134056661 [CDC25B], 134056662 [CDC25B], 134056663 [CDC25B], 134056664 [CDC25B], 134056665 [CDC25B], 134056669 [CDC25B], 134056670 [CDC25B], 134056671 [CDC25B], 134056673 [CDC25B], 134056675 [CDC25B], 134056676 [CDC25B], 134056684 [CDC25B], 134056685 [CDC25B], 134056686 [CDC25B], 134056688 [CDC25B], 134056690 [CDC25B], 134056691 [CDC25B], 134056694 [CDC25B], 134056695 [CDC25B], 134056696 [CDC25B], 134056697 [CDC25B]).
RPS6KA5 phosphorylates ATF4.
MAPKAPK2/MAPKAPK3 phosphorylates HSPB1 and ATF4.
MAPKAPK5 phosphorylates HSPB1.
MAP2K3 phosphorylates MAPK11 group.
MAPK8IP1 binds MAPK10/MAPK8/MAPK9, MAP2K7 and MAP3K11.
MAP3K11 binds MAPK8IP3.
MAP3K11 phosphorylates MAP2K7.
DUSP16 group (DUSP16, DUSP4, DUSP8, DUSP5, DUSP7, DUSP10) inhibits MAPK10/MAPK8/MAPK9 and MAPK11 group by dephosphorylation.
MECOM inhibits MAPK10/MAPK8/MAPK9.
134057092 [TNF] activates TNFRSF1A.
TNFRSF1A is linked to TRADD (relation type not given).
TRADD activates TRAF2.
TRADD indirectly activates CASP3.
CASP3 activates STK4, PAK1/PAK2 and MAP3K1.
TRAF2 activates MAP3K5, MAP3K1 and TAB1.
TAB1 activates MAP3K7.
MAP3K7 phosphorylates MAP3K14, CHUK/IKBKB/IKBKG, MAP2K3, MAP2K6 and NLK.
MAP3K5 phosphorylates MAP2K3 and MAP2K6.
IL1B activates IL1RAP/134057991 [IL1R1].
IL1RAP/134057991 [IL1R1] activates MYD88.
MYD88 activates IRAK4.
IRAK4 indirectly activates TRAF6.
TRAF6 binds TAB1.
FASLG activates FAS.
TGFB2/TGFB3 activates TGFBR2/TGFBR1/134047097 [TGFBR2].
MAP3K12/MAP3K13 phosphorylates MAP2K7.
MAP3K20 phosphorylates MAP2K7.
AKT3/AKT1 inhibits MAP3K5 and MAP2K4 by phosphorylation.
PTPRR group inhibits MAPK10/MAPK8/MAPK9 and MAPK11 group by dephosphorylation.
GADD45A/GADD45B/GADD45G activates MAP3K4.
MAP3K4 activates MAP2K3 and MAP2K6 by phosphorylation.
TAB2 binds TRAF6.
TAB2 activates MAP3K7.
ECSIT binds TRAF6.
TAOK3/TAOK1 activates MAP2K3 and MAP2K6 by phosphorylation.
PPM1B inhibits MAP3K7 by dephosphorylation.
PPP5C inhibits MAP3K5 by dephosphorylation.
MAP2K5 phosphorylates MAPK7.
MAPK7 phosphorylates NR4A1.

[Genes]
CASP3 (134044374): (RefSeq) caspase-3 [K02187; EC 3.4.22.56]
NFKB1 (134044035): nuclear factor NF-kappa-B p105 subunit [K02580]
NGF (134054155): nerve growth factor, beta [K02582]
NGFR (134053180): tumor necrosis factor receptor superfamily member 16 [K02583]
PRKCA (134051975): (RefSeq) protein kinase C alpha type isoform X1 [K02677; EC 2.7.11.13]
HRAS (134044786): GTPase HRas [K02833]
SOS1 (134042793): son of sevenless [K03099]
SOS2 (134045816): son of sevenless [K03099]
134057092: tumor necrosis factor superfamily, member 2 [K03156]
TNFRSF1A (134056323): tumor necrosis factor receptor superfamily member 1A [K03158]
TRADD (134048444): tumor necrosis factor receptor type 1-associated DEATH domain protein [K03171]
TRAF2 (134051860): (RefSeq) TNF receptor-associated factor 2 isoform X1 [K03173; EC 2.3.2.27]
TRAF6 (134045335): (RefSeq) TNF receptor-associated factor 6 isoform X1 [K03175; EC 2.3.2.27]
NTRK1 (134055186): (RefSeq) high affinity nerve growth factor receptor [K03176; EC 2.7.10.1]
HSPA8 (134053685): heat shock 70kDa protein 1/6/8 [K03283]
CACNA1A (134055398): voltage-dependent calcium channel P/Q type alpha-1A [K04344]
PRKACB (134046983): (RefSeq) cAMP-dependent protein kinase catalytic subunit beta isoform X1 [K04345; EC 2.7.11.11]
GNA12 (134050727): guanine nucleotide-binding protein subunit alpha-12 [K04346]
GNG12 (134046647): guanine nucleotide-binding protein G(I)/G(S)/G(O) subunit gamma-12 [K04347]
PPP3CA (134044557): (RefSeq) protein phosphatase 3 catalytic subunit alpha isoform X1 [K04348; EC 3.1.3.16]
PPP3CB (134046459): (RefSeq) serine/threonine-protein phosphatase 2B catalytic subunit beta isoform isoform X1 [K04348; EC 3.1.3.16]
PPP3CC (134054802): (RefSeq) serine/threonine-protein phosphatase 2B catalytic subunit gamma isoform isoform X1 [K04348; EC 3.1.3.16]
RASGRF1 (134049167): Ras-specific guanine nucleotide-releasing factor 1 [K04349]
RASGRP1 (134044845): RAS guanyl-releasing protein 1 [K04350]
RASA1 (134057043): Ras GTPase-activating protein 1 [K04352]
RAP1A (134054175): Ras-related protein Rap-1A [K04353]
BDNF (134045086): brain-derived neurotrophic factor [K04355]
NTF3 (134042955): neurotrophin 3 [K04356]
EGF (134044522): epidermal growth factor [K04357]
FGF6 (134042992): fibroblast growth factor [K04358]
FGF20 (134044346): fibroblast growth factor [K04358]
FGF5 (134044739): fibroblast growth factor [K04358]
FGF4 (134045333): fibroblast growth factor [K04358]
FGF3 (134045508): fibroblast growth factor [K04358]
FGF8 (134046126): fibroblast growth factor [K04358]
FGF7 (134049205): fibroblast growth factor [K04358]
FGF18 (134049609): fibroblast growth factor [K04358]
FGF16 (134050111): fibroblast growth factor [K04358]
FGF22 (134054252): fibroblast growth factor [K04358]
FGF17 (134054698): fibroblast growth factor [K04358]
FGF10 (134056548): fibroblast growth factor [K04358]
FGF9 (134057683): fibroblast growth factor [K04358]
PDGFA (134050589): platelet-derived growth factor subunit A [K04359]
NTRK2 (134057063): (RefSeq) BDNF/NT-3 growth factors receptor isoform X1 [K04360; EC 2.7.10.1]
EGFR (134046925): (RefSeq) epidermal growth factor receptor [K04361; EC 2.7.10.1]
FGFR1 (134054801): (RefSeq) fibroblast growth factor receptor 1 isoform X1 [K04362; EC 2.7.10.1]
PDGFRA (134043952): (RefSeq) platelet-derived growth factor receptor alpha [K04363; EC 2.7.10.1]
GRB2 (134051937): growth factor receptor-bound protein 2 [K04364]
BRAF (134043488): (RefSeq) serine/threonine-protein kinase B-raf isoform X1 [K04365; EC 2.7.11.1]
RAF1 (134048804): (RefSeq) RAF proto-oncogene serine/threonine-protein kinase isoform X1 [K04366; EC 2.7.11.1]
MAP2K1 (134049356): (RefSeq) dual specificity mitogen-activated protein kinase kinase 1 [K04368; EC 2.7.12.2]
MAP2K2 (134054283): (RefSeq) dual specificity mitogen-activated protein kinase kinase 2 isoform X1 [K04369; EC 2.7.12.2]
LAMTOR3 (134044039): ragulator complex protein LAMTOR3 [K04370]
MAPK1 (134050762): (RefSeq) mitogen-activated protein kinase 1 [K04371; EC 2.7.11.24]
MKNK1 (134046574): (RefSeq) MAP kinase-interacting serine/threonine-protein kinase 1 [K04372; EC 2.7.11.1]
MKNK2 (134054266): (RefSeq) MAP kinase-interacting serine/threonine-protein kinase 2 [K04372; EC 2.7.11.1]
RPS6KA3 (134041374): (RefSeq) ribosomal protein S6 kinase alpha-3 isoform X1 [K04373; EC 2.7.11.1]
RPS6KA2 (134042079): (RefSeq) ribosomal protein S6 kinase alpha-2 isoform X1 [K04373; EC 2.7.11.1]
RPS6KA6 (134050250): (RefSeq) ribosomal protein S6 kinase alpha-6 isoform X1 [K04373; EC 2.7.11.1]
RPS6KA1 (134053776): (RefSeq) ribosomal protein S6 kinase alpha-1 [K04373; EC 2.7.11.1]
ATF4 (134043623): cyclic AMP-dependent transcription factor ATF-4 [K04374]
ELK4 (134054037): ETS domain-containing protein Elk-4 [K04376]
MYC (134043428): Myc proto-oncogene protein [K04377]
134053249: microtubule-associated protein tau [K04380]
STMN1 (134053719): stathmin 1 [K04381]
134057991: interleukin 1 receptor type I [K04386]
TGFBR2 (134046201): (RefSeq) TGF-beta receptor type-2 [K04388; EC 2.7.11.30]
134047097: TGF-beta receptor type-2-like [K04388; EC 2.7.11.30]
FASLG (134046934): tumor necrosis factor ligand superfamily member 6 [K04389]
FAS (134046286): tumor necrosis factor receptor superfamily member 6 [K04390]
RAC1 (134050682): Ras-related C3 botulinum toxin substrate 1 [K04392]
CDC42 (134052973): cell division control protein 42 [K04393]
GADD45A (134046669): growth arrest and DNA-damage-inducible protein [K04402]
GADD45B (134054534): growth arrest and DNA-damage-inducible protein [K04402]
GADD45G (134056701): growth arrest and DNA-damage-inducible protein [K04402]
TAB1 (134043216): TAK1-binding protein 1 [K04403]
TAB2 (134041937): TAK1-binding protein 2 [K04404]
ECSIT (134055474): evolutionarily conserved signaling intermediate in Toll pathway [K04405]
MAP4K3 (134042795): (RefSeq) mitogen-activated protein kinase kinase kinase kinase 3 isoform X1 [K04406; EC 2.7.11.1]
MAP4K4 (134041321): (RefSeq) mitogen-activated protein kinase kinase kinase kinase 4 isoform X1 [K04407; EC 2.7.11.1]
NRK (134050212): (RefSeq) nik-related protein kinase [K04407; EC 2.7.11.1]
PAK1 (134056946): (RefSeq) serine/threonine-protein kinase PAK 1 isoform X1 [K04409; EC 2.7.11.1]
PAK2 (134048019): (RefSeq) serine/threonine-protein kinase PAK 2 isoform X1 [K04410; EC 2.7.11.1]
STK4 (134051256): serine/threonine kinase 4 [K04411]
MAP3K8 (134052525): (RefSeq) mitogen-activated protein kinase kinase kinase 8 [K04415; EC 2.7.11.25]
MAP3K1 (134056235): (RefSeq) mitogen-activated protein kinase kinase kinase 1 isoform X1 [K04416; EC 2.7.11.25]
MAP3K9 (134045057): (RefSeq) mitogen-activated protein kinase kinase kinase 9 [K04417; EC 2.7.11.25]
MAP3K11 (134055526): (RefSeq) LOW QUALITY PROTEIN: mitogen-activated protein kinase kinase kinase 11 [K04419; EC 2.7.11.25]
MAP3K2 (134047166): (RefSeq) mitogen-activated protein kinase kinase kinase 2 [K04420; EC 2.7.11.25]
134051500: mitogen-activated protein kinase kinase kinase 3-like [K04421; EC 2.7.11.25]
MAP3K3 (134053120): (RefSeq) mitogen-activated protein kinase kinase kinase 3 [K04421; EC 2.7.11.25]
MAP3K13 (134047743): (RefSeq) mitogen-activated protein kinase kinase kinase 13 isoform X1 [K04422; EC 2.7.11.25]
MAP3K12 (134054997): (RefSeq) mitogen-activated protein kinase kinase kinase 12 [K04423; EC 2.7.11.25]
MAP3K20 (134047205): (RefSeq) mitogen-activated protein kinase kinase kinase 20 isoform X1 [K04424; EC 2.7.11.25]
MAP3K5 (134042558): (RefSeq) mitogen-activated protein kinase kinase kinase 5 [K04426; EC 2.7.11.25]
MAP3K7 (134042471): (RefSeq) mitogen-activated protein kinase kinase kinase 7 isoform X1 [K04427; EC 2.7.11.25]
MAP3K4 (134042612): (RefSeq) mitogen-activated protein kinase kinase kinase 4 [K04428; EC 2.7.11.25]
TAOK3 (134050754): (RefSeq) serine/threonine-protein kinase TAO3 isoform X1 [K04429; EC 2.7.11.1]
TAOK1 (134052386): (RefSeq) serine/threonine-protein kinase TAO1 isoform X1 [K04429; EC 2.7.11.1]
MAP2K4 (134051938): (RefSeq) dual specificity mitogen-activated protein kinase kinase 4 [K04430; EC 2.7.12.2]
MAP2K7 (134055478): (RefSeq) LOW QUALITY PROTEIN: dual specificity mitogen-activated protein kinase kinase 7 [K04431; EC 2.7.12.2]
MAP2K3 (134050683): (RefSeq) dual specificity mitogen-activated protein kinase kinase 3 isoform X1 [K04432; EC 2.7.12.2]
MAP2K6 (134052000): (RefSeq) dual specificity mitogen-activated protein kinase kinase 6 [K04433; EC 2.7.12.2]
MAPK8IP1 (134044764): mitogen-activated protein kinase 8 interacting protein 1 [K04434]
MAPK8IP3 (134050642): mitogen-activated protein kinase 8 interacting protein 3 [K04436]
CRKL (134050933): C-crk adapter molecule crk [K04438]
CRK (134052692): C-crk adapter molecule crk [K04438]
ARRB1 (134058213): beta-arrestin [K04439]
MAPK10 (134044593): (RefSeq) mitogen-activated protein kinase 10 isoform X1 [K04440; EC 2.7.11.24]
MAPK8 (134046418): (RefSeq) mitogen-activated protein kinase 8 isoform X1 [K04440; EC 2.7.11.24]
MAPK9 (134049730): (RefSeq) mitogen-activated protein kinase 9 isoform X1 [K04440; EC 2.7.11.24]
MAPK11 (134043034): (RefSeq) mitogen-activated protein kinase 11 [K04441; EC 2.7.11.24]
MAPK12 (134043510): (RefSeq) mitogen-activated protein kinase 12 isoform X1 [K04441; EC 2.7.11.24]
MAPK13 (134054227): (RefSeq) mitogen-activated protein kinase 13 isoform X1 [K04441; EC 2.7.11.24]
MAPK14 (134054228): (RefSeq) mitogen-activated protein kinase 14 isoform X1 [K04441; EC 2.7.11.24]
MAPKAPK5 (134051107): (RefSeq) MAP kinase-activated protein kinase 5 isoform X1 [K04442; EC 2.7.11.1]
MAPKAPK2 (134054057): (RefSeq) MAP kinase-activated protein kinase 2 [K04443; EC 2.7.11.1]
MAPKAPK3 (134048658): (RefSeq) MAP kinase-activated protein kinase 3 isoform X1 [K04444; EC 2.7.11.1]
RPS6KA5 (134045635): (RefSeq) ribosomal protein S6 kinase alpha-5 isoform X1 [K04445; EC 2.7.11.1]
NFATC1 (134052963): nuclear factor of activated T-cells, cytoplasmic 1 [K04446]
JUN (134046680): transcription factor AP-1 [K04448]
JUND (134054342): transcription factor jun-D [K04449]
ATF2 (134047408): cyclic AMP-dependent transcription factor ATF-2 [K04450]
DDIT3 (134054972): DNA damage-inducible transcript 3 [K04452]
MEF2C (134056111): MADS-box transcription enhancer factor 2C [K04454]
HSPB1 (134052680): heat shock protein beta-1 [K04455]
AKT3 (134042645): (RefSeq) RAC-gamma serine/threonine-protein kinase [K04456; EC 2.7.11.1]
AKT1 (134045155): (RefSeq) RAC-alpha serine/threonine-protein kinase [K04456; EC 2.7.11.1]
PPM1A (134045771): (RefSeq) protein phosphatase 1A isoform X1 [K04457; EC 3.1.3.16]
PTPRR (134043111): (RefSeq) receptor-type tyrosine-protein phosphatase R [K04458; EC 3.1.3.48]
DUSP16 (134042943): (RefSeq) dual specificity protein phosphatase 16 [K04459; EC 3.1.3.16, 3.1.3.48]
DUSP4 (134044506): (RefSeq) dual specificity protein phosphatase 4 [K04459; EC 3.1.3.16, 3.1.3.48]
DUSP8 (134045440): (RefSeq) dual specificity protein phosphatase 8 [K04459; EC 3.1.3.16, 3.1.3.48]
DUSP5 (134046044): (RefSeq) dual specificity protein phosphatase 5 [K04459; EC 3.1.3.16, 3.1.3.48]
DUSP7 (134048644): (RefSeq) dual specificity protein phosphatase 7 isoform X1 [K04459; EC 3.1.3.16, 3.1.3.48]
PPP5C (134056007): (RefSeq) serine/threonine-protein phosphatase 5 isoform X1 [K04460; EC 3.1.3.16]
PPM1B (134057085): (RefSeq) protein phosphatase 1B isoform X1 [K04461; EC 3.1.3.16]
MECOM (134047710): (RefSeq) histone-lysine N-methyltransferase MECOM isoform X1 [K04462; EC 2.1.1.367]
MAP2K5 (134049354): (RefSeq) dual specificity mitogen-activated protein kinase kinase 5 isoform X1 [K04463; EC 2.7.12.2]
MAPK7 (134055946): (RefSeq) mitogen-activated protein kinase 7 [K04464; EC 2.7.11.24]
NR4A1 (134054893): nuclear receptor subfamily 4 group A member 1 [K04465]
MAP3K14 (134053143): (RefSeq) mitogen-activated protein kinase kinase kinase 14 [K04466; EC 2.7.11.25]
CHUK (134046469): (RefSeq) inhibitor of nuclear factor kappa-B kinase subunit alpha [K04467; EC 2.7.11.10]
NLK (134052510): (RefSeq) serine/threonine-protein kinase NLK isoform X1 [K04468; EC 2.7.11.24]
NFKB2 (134046346): nuclear factor of kappa light polypeptide gene enhancer in B-cells 2 [K04469]
IL1B (134054759): interleukin 1 beta [K04519]
INS (134045695): insulin [K04526]
INSR (134054555): (RefSeq) insulin receptor isoform X1 [K04527; EC 2.7.10.1]
TGFBR1 (134047324): (RefSeq) TGF-beta receptor type-1 isoform X1 [K04674; EC 2.7.11.30]
IL1RAP (134047829): interleukin 1 receptor accessory protein [K04723]
MYD88 (134044353): myeloid differentiation primary response protein MyD88 [K04729]
IRAK4 (134043528): (RefSeq) interleukin-1 receptor-associated kinase 4 isoform X1 [K04733; EC 2.7.11.1]
RELA (134055640): transcription factor p65 [K04735]
134051787: voltage-dependent calcium channel N type alpha-1B [K04849]
CACNA1C (134043501): voltage-dependent calcium channel L type alpha-1C [K04850]
CACNA1D (134048836): voltage-dependent calcium channel L type alpha-1D [K04851]
CACNA1E (134046892): voltage-dependent calcium channel R type alpha-1E [K04852]
CACNA1F (134055669): voltage-dependent calcium channel L type alpha-1F [K04853]
CACNA1G (134052218): voltage-dependent calcium channel T type alpha-1G [K04854]
CACNA1H (134050283): voltage-dependent calcium channel T type alpha-1H [K04855]
CACNA1I (134043220): voltage-dependent calcium channel T type alpha-1I [K04856]
CACNA1S (134054123): voltage-dependent calcium channel L type alpha-1S [K04857]
CACNA2D1 (134043412): voltage-dependent calcium channel alpha-2/delta-1 [K04858]
CACNA2D2 (134048905): voltage-dependent calcium channel alpha-2/delta-2 [K04859]
CACNA2D3 (134048688): voltage-dependent calcium channel alpha-2/delta-3 [K04860]
CACNA2D4 (134043498): voltage-dependent calcium channel alpha-2/delta-4 [K04861]
CACNB1 (134053330): voltage-dependent calcium channel beta-1 [K04862]
CACNB2 (134044934): voltage-dependent calcium channel beta-2 [K04863]
CACNG1 (134051981): voltage-dependent calcium channel gamma-1 [K04866]
CACNG2 (134043180): voltage-dependent calcium channel gamma-2 [K04867]
CACNG3 (134050545): voltage-dependent calcium channel gamma-3 [K04868]
CACNG4 (134051978): voltage-dependent calcium channel gamma-4 [K04869]
CACNG5 (134051980): voltage-dependent calcium channel gamma-5 [K04870]
134057162: voltage-dependent calcium channel gamma-7 [K04872]
ERBB2 (134053311): (RefSeq) receptor tyrosine-protein kinase erbB-2 [K05083; EC 2.7.10.1]
ERBB3 (134054875): (RefSeq) receptor tyrosine-protein kinase erbB-3 isoform X1 [K05084; EC 2.7.10.1]
ERBB4 (134052360): (RefSeq) receptor tyrosine-protein kinase erbB-4 isoform X1 [K05085; EC 2.7.10.1]
IGF1R (134049386): (RefSeq) insulin-like growth factor 1 receptor isoform X1 [K05087; EC 2.7.10.1]
PDGFRB (134049474): (RefSeq) LOW QUALITY PROTEIN: platelet-derived growth factor receptor beta [K05089; EC 2.7.10.1]
CSF1R (134049851): (RefSeq) macrophage colony-stimulating factor 1 receptor isoform X1 [K05090; EC 2.7.10.1]
KIT (134044337): (RefSeq) mast/stem cell growth factor receptor Kit [K05091; EC 2.7.10.1]
FLT3 (134057873): (RefSeq) receptor-type tyrosine-protein kinase FLT3 [K05092; EC 2.7.10.1]
FGFR2 (134046375): (RefSeq) fibroblast growth factor receptor 2 isoform X1 [K05093; EC 2.7.10.1]
FGFR3 (134043891): (RefSeq) fibroblast growth factor receptor 3 [K05094; EC 2.7.10.1]
FGFR4 (134049838): (RefSeq) fibroblast growth factor receptor 4 isoform X1 [K05095; EC 2.7.10.1]
134049902: vascular endothelial growth factor receptor kdr-like [K05096; EC 2.7.10.1]
FLT1 (134057874): (RefSeq) vascular endothelial growth factor receptor 1 [K05096; EC 2.7.10.1]
FLT4 (134049857): (RefSeq) vascular endothelial growth factor receptor 3 isoform X1 [K05097; EC 2.7.10.1]
KDR (134044338): (RefSeq) vascular endothelial growth factor receptor 2 isoform X1 [K05098; EC 2.7.10.1]
MET (134043060): (RefSeq) hepatocyte growth factor receptor [K05099; EC 2.7.10.1]
EPHA2 (134052970): (RefSeq) LOW QUALITY PROTEIN: ephrin type-A receptor 2 [K05103; EC 2.7.10.1]
TEK (134056924): (RefSeq) angiopoietin-1 receptor [K05121; EC 2.7.10.1]
RET (134046438): (RefSeq) proto-oncogene tyrosine-protein kinase receptor Ret [K05126; EC 2.7.10.1]
VEGFA (134042112): vascular endothelial growth factor A [K05448]
VEGFC (134044388): vascular endothelial growth factor C/D [K05449]
VEGFD (134058057): vascular endothelial growth factor C/D [K05449]
PDGFC (134044484): platelet derived growth factor C/D [K05450]
PDGFD (134057602): platelet derived growth factor C/D [K05450]
GDNF (134056789): glial cell derived neurotrophic factor [K05452]
CSF1 (134054161): macrophage colony-stimulating factor 1 [K05453]
FLT3LG (134056082): fms-related tyrosine kinase 3 ligand [K05454]
IGF1 (134043150): insulin-like growth factor 1 [K05459]
HGF (134043370): hepatocyte growth factor [K05460]
KITLG (134043784): KIT ligand [K05461]
EFNA2 (134054524): ephrin-A [K05462]
EFNA3 (134055241): ephrin-A [K05462]
EFNA4 (134055242): ephrin-A [K05462]
EFNA1 (134055324): ephrin-A [K05462]
EFNA5 (134056529): ephrin-A [K05462]
ANGPT1 (134050361): angiopoietin 1 [K05465]
ANGPT2 (134041655): angiopoietin 2 [K05466]
ANGPT4 (134051260): angiopoietin 4 [K05467]
134056643: M-phase inducer phosphatase 2-like [K05866; EC 3.1.3.48]
134056644: M-phase inducer phosphatase 2-like [K05866; EC 3.1.3.48]
134056645: M-phase inducer phosphatase 2-like [K05866; EC 3.1.3.48]
134056649: M-phase inducer phosphatase 2-like [K05866; EC 3.1.3.48]
134056650: M-phase inducer phosphatase 2-like [K05866; EC 3.1.3.48]
134056651: M-phase inducer phosphatase 2-like [K05866; EC 3.1.3.48]
134056652: M-phase inducer phosphatase 2-like [K05866; EC 3.1.3.48]
134056653: M-phase inducer phosphatase 2-like [K05866; EC 3.1.3.48]
134056654: M-phase inducer phosphatase 2-like [K05866; EC 3.1.3.48]
134056655: M-phase inducer phosphatase 2-like [K05866; EC 3.1.3.48]
134056657: M-phase inducer phosphatase 2-like [K05866; EC 3.1.3.48]
134056658: M-phase inducer phosphatase 2-like [K05866; EC 3.1.3.48]
134056659: M-phase inducer phosphatase 2-like [K05866; EC 3.1.3.48]
134056661: M-phase inducer phosphatase 2-like [K05866; EC 3.1.3.48]
134056662: M-phase inducer phosphatase 2-like [K05866; EC 3.1.3.48]
134056663: M-phase inducer phosphatase 2-like [K05866; EC 3.1.3.48]
134056664: M-phase inducer phosphatase 2-like [K05866; EC 3.1.3.48]
134056665: M-phase inducer phosphatase 2-like [K05866; EC 3.1.3.48]
134056669: M-phase inducer phosphatase 2-like [K05866; EC 3.1.3.48]
134056670: M-phase inducer phosphatase 2-like [K05866; EC 3.1.3.48]
134056671: M-phase inducer phosphatase 2-like [K05866; EC 3.1.3.48]
134056673: M-phase inducer phosphatase 2-like [K05866; EC 3.1.3.48]
134056675: M-phase inducer phosphatase 2-like [K05866; EC 3.1.3.48]
134056676: M-phase inducer phosphatase 2-like [K05866; EC 3.1.3.48]
134056684: M-phase inducer phosphatase 2-like [K05866; EC 3.1.3.48]
134056685: M-phase inducer phosphatase 2-like [K05866; EC 3.1.3.48]
134056686: M-phase inducer phosphatase 2-like [K05866; EC 3.1.3.48]
134056688: M-phase inducer phosphatase 2-like [K05866; EC 3.1.3.48]
134056690: M-phase inducer phosphatase 2-like [K05866; EC 3.1.3.48]
134056691: M-phase inducer phosphatase 2-like [K05866; EC 3.1.3.48]
134056694: M-phase inducer phosphatase 2-like [K05866; EC 3.1.3.48]
134056695: M-phase inducer phosphatase 2-like [K05866; EC 3.1.3.48]
134056696: M-phase inducer phosphatase 2-like [K05866; EC 3.1.3.48]
134056697: M-phase inducer phosphatase 2-like [K05866; EC 3.1.3.48]
PPP3R1 (134042768): serine/threonine-protein phosphatase 2B regulatory subunit [K06268]
IKBKB (134054593): (RefSeq) inhibitor of nuclear factor kappa-B kinase subunit beta isoform X1 [K07209; EC 2.7.11.10]
IKBKG (134055638): inhibitor of nuclear factor kappa-B kinase subunit gamma [K07210]
KRAS (134043476): GTPase KRas [K07827]
NRAS (134054233): GTPase NRas [K07828]
RRAS2 (134044860): Ras-related protein R-Ras2 [K07830]
MRAS (134047145): Ras-related protein M-Ras [K07831]
RAP1B (134043551): Ras-related protein Rap-1B [K07836]
RAC2 (134043601): Ras-related C3 botulinum toxin substrate 2 [K07860]
RAC3 (134051953): Ras-related C3 botulinum toxin substrate 3 [K07861]
RAPGEF2 (134044000): Rap guanine nucleotide exchange factor 2 [K08018]
NF1 (134052660): neurofibromin 1 [K08052]
RASA2 (134047783): Ras GTPase-activating protein 2 [K08053]
TGFA (134054784): transforming growth factor, alpha [K08774]
AREG (134044727): amphiregulin [K09782]
EREG (134044728): epiregulin [K09784]
RASGRF2 (134056357): Ras-specific guanine nucleotide-releasing factor 2 [K12326]
RASGRP3 (134041950): RAS guanyl-releasing protein 3 [K12362]
TGFB2 (134042694): transforming growth factor beta-2 [K13376]
TGFB3 (134044899): transforming growth factor beta-3 [K13377]
IGF2 (134045300): insulin-like growth factor 2 [K13769]
PLA2G4F (134044889): (RefSeq) cytosolic phospholipase A2 zeta [K16342; EC 3.1.1.4]
134044908: cytosolic phospholipase A2 epsilon-like [K16342; EC 3.1.1.4]
134045511: cytosolic phospholipase A2 epsilon-like [K16342; EC 3.1.1.4]
134045512: cytosolic phospholipase A2 epsilon-like [K16342; EC 3.1.1.4]
134045545: cytosolic phospholipase A2 epsilon-like [K16342; EC 3.1.1.4]
134045792: cytosolic phospholipase A2 beta-like [K16342; EC 3.1.1.4]
PLA2G4A (134046811): (RefSeq) cytosolic phospholipase A2 isoform X1 [K16342; EC 3.1.1.4]
PGF (134045570): placenta growth factor [K16859]
NFATC3 (134048177): nuclear factor of activated T-cells, cytoplasmic 3 [K17333]
PDGFB (134043215): platelet-derived growth factor subunit B [K17386]
MAP3K21 (134041973): (RefSeq) mitogen-activated protein kinase kinase kinase 21 [K17534; EC 2.7.11.25]
DUSP3 (134053164): (RefSeq) dual specificity protein phosphatase 3 [K17614; EC 3.1.3.16, 3.1.3.48]
PTPN5 (134045018): (RefSeq) tyrosine-protein phosphatase non-receptor type 5 [K18018; EC 3.1.3.48]
PTPN7 (134054053): (RefSeq) tyrosine-protein phosphatase non-receptor type 7 [K18019; EC 3.1.3.48]
FGF1 (134049579): fibroblast growth factor 1 [K18496]
FGF2 (134044667): fibroblast growth factor 2 [K18497]
PRKCB (134050287): (RefSeq) protein kinase C beta type isoform X1 [K19662; EC 2.7.11.13]
DUSP10 (134042187): (RefSeq) dual specificity protein phosphatase 10 [K20216; EC 3.1.3.16, 3.1.3.48]
DUSP1 (134049541): (RefSeq) dual specificity protein phosphatase 1 isoform X1 [K21278; EC 3.1.3.16, 3.1.3.48]
DUSP6 (134043141): (RefSeq) dual specificity protein phosphatase 6 isoform X1 [K21946; EC 3.1.3.16, 3.1.3.48]
FGF23 (134042993): fibroblast growth factor 23 [K22428]
FGF19 (134045767): fibroblast growth factor 19 [K22603]
NRTN (134054246): neurturin [K25414]
ARTN (134046611): artemin [K25415]
PSPN (134055445): persephin [K25416]

The pathway described above: MAPK signaling pathway - Cinclus cinclus (white-throated dipper)
KEGG pathway ccic04010
Class: Environmental Information Processing > Signal transduction
